MapMan bin: RNA processing > mRNA silencing > miRNA pathway > miRNA biogenesis > DCL1-HYL1 miRNA biogenesis complex > component TOUGH
Species: Cucumis sativus
Database: MapMan bin assignment (MapMan store resource 536)
Identifier: 16.5.2.1.1.4
Parent bin: RNA processing > mRNA silencing > miRNA pathway > miRNA biogenesis > DCL1-HYL1 miRNA biogenesis complex

Genes assigned to this bin (1):
- csav3_1g003490
